EMBL GEMs Pseudomonas flexibilis JCM 14085: genome-scale metabolic model of Pseudomonas flexibilis JCM 14085
Built automatically with CarveMe from the RefSeq genome (Machado et al. 2018, PMID 30192979).

The model has 1765 reactions, 1245 metabolites and 887 genes. Metabolites by compartment: cytosol 819, periplasm 242, extracellular space 184.
The model file names no subsystems; reactions are grouped by the subsystem or pathway that their identifiers have in BiGG, VMH, KEGG or MetaCyc, so a group may be only a fragment of its pathway.

Subsystems (reactions, genes):
- Exchange and demand reactions: 181, 0
- Transport, Outer Membrane Porin: 149, 5
- Transport, Inner Membrane: 147, 76
- Glycerophospholipid metabolism: 137, 23
- Cofactor and Prosthetic Group Biosynthesis: 128, 120
- Cell Envelope Biosynthesis: 120, 43
- Nucleotide Salvage Pathway: 78, 54
- Alternate Carbon Metabolism: 73, 52
- Transport: 53, 54
- Inorganic Ion Transport and Metabolism: 46, 41
- Membrane Lipid Metabolism: 43, 32
- Lipopolysaccharide Biosynthesis / Recycling: 40, 23
- Arginine and proline metabolism: 38, 34
- Transport, extracellular: 35, 23
- Oxidative Phosphorylation: 29, 69
- Transport, Outer Membrane: 26, 9
- Murein Recycling: 26, 19
- PHAs Metabolism: 24, 5
- Purine and Pyrimidine Biosynthesis: 21, 22
- Valine, leucine, and isoleucine metabolism: 20, 17
- Glycolysis / Gluconeogenesis: 20, 23
- Reactions with no subsystem: 19, 16
- Tyrosine, Tryptophan, and Phenylalanine Metabolism: 19, 25
- Lysine metabolism: 16, 9
- Cysteine Metabolism: 13, 15
- Citric Acid Cycle: 12, 18
- Methionine Metabolism: 12, 13
- Threonine and Lysine Metabolism: 12, 13
- Pyruvate metabolism: 11, 15
- Pentose phosphate pathway: 11, 9
- Murein Biosynthesis: 11, 8
- Histidine metabolism: 10, 12
- Nitrogen metabolism: 10, 11
- Folate Metabolism: 10, 10
- Alanine and Aspartate Metabolism: 8, 12
- Glycine and Serine Metabolism: 8, 10
- 4 hydroxyphenylacetate catabolism: 7, 3
- Aromatic Compounds Degradation, B Ketoadipate pathway: 6, 1
- Anaplerotic Reactions: 6, 6
- Lipids: 5, 3
- Vitamins and Cofactor Biosynthesis: 5, 3
- Amino Acid Metabolism: 5, 5
- Valine, leucine and isoleucine degradation: 5, 3
- Glutamate metabolism: 5, 7
- Methylglyoxal Metabolism: 4, 4
- Energy Metabolism: 4, 1
- Fatty Acid Metabolism: 4, 1
- Fatty Acid Degradation: 3, 5
- TCA cycle: 3, 3
- Sulfur metabolism: 3, 4
- Other Amino Acid Metabolism: 3, 3
- Folate biosynthesis: 3, 2
- Fatty acid activation: 3, 3
- Galactose metabolism: 3, 0
- Glyoxylate and dicarboxylate metabolism: 3, 3
- Glyoxylate Metabolism: 3, 2
- Glycine, serine, alanine, and threonine metabolism: 3, 2
- Propanoate metabolism: 2, 3
- Nucleotide Metabolism: 2, 1
- Glycerolipid metabolism: 2, 2
- Glycine, serine and threonine metabolism: 2, 2
- Alternate Carbon and Nitrogen source, Amines and Polyamines Metabolism: 2, 2
- Aromatic Compound degradation: 2, 0
- Putative Transporters: 2, 2
- Purine metabolism: 2, 0
- Pyrimidine metabolism: 2, 1
- Riboflavin metabolism: 2, 3
- Central Metabolism: 2, 4
- Carbohydrates and related molecules: 2, 1
- Glutathione metabolism: 2, 2
- Amino acids and related molecules: 2, 1
- Biomass and maintenance functions: 2, 4
- Gluconeogenesis: 2, 3
- Respiration: 2, 2
- Benzoate degradation: 1, 2
- Urea cycle and metabolism of amino groups: 1, 1
- Aminosugars metabolism: 1, 0
- Pyruvate Met: 1, 1
- Nucleotides and nucleic acids: 1, 0
- Coenzymes and prosthetic groups: 1, 0
- IMP Biosynthesis: 1, 2
- Ubiquinone Biosynthesis: 1, 1
- beta-Alanine metabolism: 1, 0
- Transport, ABC system: 1, 0
- Methane metabolism: 1, 3
- Photosynthesis: 1, 0
- Membrane Metabolism: 1, 0
- Butanoate metabolism: 1, 1
- Tyrosine metabolism: 1, 1
- Terpenoid backbone biosynthesis: 1, 1
- Channel-type facilitator: 1, 5
- Polyprenyl Metabolism: 1, 1
- NAD Metabolism: 1, 1
- Other: 1, 0
- Redox Metabolism: 1, 1
- Vitamin B6 metabolism: 1, 1
- Pentose and glucuronate interconversions: 1, 0
- Nucleotides: 1, 2
- SUCC transport: 1, 1
- Phosphate and sulfur: 1, 1
- Lipopolysaccharide biosynthesis: 1, 1
- Cofactor and Prosthetic Group Metabolism: 1, 3
- Tryptophan metabolism: 1, 1

Biomass reaction Biomass reaction: 0.000215957 10-Formyltetrahydrofolate + 0.497466 L-Alanine + 0.000215957 S-Adenosyl-L-methionine + 0.286451 L-Arginine + 0.233442 L-Asparagine + 0.233442 L-Aspartate + 52.4155 ATP + 0.00504062 Calcium + 0.00504062 Chloride + 0.000557809 Coenzyme A + 9.68419e-05 Co2+ + 0.129292 CTP + 0.000686609 Cu2+ + 0.0886878 L-Cysteine + 0.0253397 DATP + 0.0261638 DCTP + 0.0261638 DGTP + 0.0253397 DTTP + 0.000215957 Flavin adenine dinucleotide oxidized + 0.00650293 Fe2+ + 0.00756142 Fe3+ + 0.254849 L-Glutamine + 0.254849 L-Glutamate + 0.59329 Glycine + 0.208303 GTP + 47.0666 H2O + 0.0917461 L-Histidine + 0.281354 L-Isoleucine + 0.189029 Potassium + 0.436303 L-Leucine + 0.332324 L-Lysine + 0.148832 L-Methionine + 0.00840103 Magnesium + 0.000215957 5,10-Methylenetetrahydrofolate + 0.000669178 Mn2+ + 9.68419e-05 Menaquinol 8 + 0.00177318 Nicotinamide adenine dinucleotide + 0.000432883 Nicotinamide adenine dinucleotide phosphate + 0.179414 L-Phenylalanine + 0.214074 L-Proline + 0.000215957 Pyridoxal 5'-phosphate + 0.000215957 Riboflavin + 0.208977 L-Serine + 0.004201 Sulfate + 0.000215957 5,6,7,8-Tetrahydrofolate + 0.000215957 Thiamine diphosphate + 0.245675 L-Threonine + 0.0550478 L-Tryptophan + 0.133541 L-Tyrosine + 0.0968419 Undecaprenyl-diphospho-N-acetylmuramoyl-(N-acetylglucosamine)-L-ala-D-glu-meso-2,6-diaminopimeloyl-D-ala-D-ala + 0.139553 UTP + 0.409798 L-Valine + 0.000330231 Zinc => 52.2462 ADP + 52.2462 H+ + 52.242 Phosphate + 0.749462 Diphosphate